Phenylpropanoid biosynthesis, initial reactions

Organism: Brachypodium distachyon
Source: Plant Reactome R-BDI-1119582; GO: coumarin biosynthetic process (GO:0009805)

Inferred computationally, by protein orthology, from the curated rice pathway; names of forms and residue numbers follow that pathway's proteins.

Parent pathway: Secondary metabolism

Steps in order:

Step 1: Phenylalanine ammonia-lyase
Equation: L-Phe => NH3 + trans-cinnamate
Compartment: cytosol
Catalyst: phenylalanine ammonia-lyase, phenylalanine ammonia-lyase activity (EC 4.3.1.24)
Where:
  L-Phe = L-phenylalanine zwitterion
  trans-cinnamate = trans-cinnamic acid
  phenylalanine ammonia-lyase = any of Homologues of phenylalanine ammonia-lyase (LOC_OS02G41680.1), LOC100845653, LOC100839236, LOC100840340
  Homologues of phenylalanine ammonia-lyase (LOC_OS02G41680.1) = any of LOC100841454, LOC100844192, LOC100841149, LOC100843583, LOC100829928
Follows, from another pathway: aromatic amino acid transferase (in Phenylalanine biosynthesis I)
Leads to: step 2

Step 2: Trans-cinnamate 4-monooxygenase
Equation: trans-cinnamate + O2 + NADPH + H+ => H2O + NADP+ + 4-coumarate
Compartment: cytosol
Catalyst: LOC100833073, trans-cinnamate 4-monooxygenase activity (EC 1.14.14.91)
Where:
  4-coumarate = trans-4-coumaric acid

Genes (9): LOC100829928, LOC100833073, LOC100839236, LOC100840340, LOC100841149, LOC100841454, LOC100843583, LOC100844192, LOC100845653